One subsystem of EMBL GEMs Sulfitobacter guttiformis KCTC 32187, a genome-scale metabolic model of Sulfitobacter guttiformis KCTC 32187: 24 reactions and 3 genes.
The model file names no subsystems; reactions are grouped by the subsystem or pathway that their identifiers have in BiGG, VMH, KEGG or MetaCyc, so a group may be only a fragment of its pathway.

- (R)-3-Hydroxydecanoyl-[acyl-carrier protein] + CoA <=> Acyl carrier protein + (R)-Hydroxydecanoyl-CoA in the cytosol. 3 Hydroxyacyl ACPCoA Transacylase, no gene assigned.
- (R)-3-Hydroxydodecanoyl-[acyl-carrier protein] + CoA <=> Acyl carrier protein + (R)-3-Hydroxydodecanoyl-CoA in the cytosol. 3 Hydroxyacyl ACPCoA Transacylase, no gene assigned.
- (R)-3-Hydroxytetradecanoyl-[acyl-carrier protein] + CoA <=> Acyl carrier protein + (R)-3-hydroxytetradecanoyl-coa in the cytosol. 3 Hydroxyacyl ACPCoA Transacylase, no gene assigned.
- (R)-3-Hydroxyhexanoyl-[acyl-carrier protein] + CoA <=> Acyl carrier protein + (R)-Hydroxyhexanoyl-CoA in the cytosol. 3 Hydroxyacyl ACPCoA Transacylase, no gene assigned.
- (R)-3-Hydroxyoctanoyl-[acyl-carrier protein] + CoA <=> Acyl carrier protein + (R)-Hydroxyoctanoyl-CoA in the cytosol. 3 Hydroxyacyl ACPCoA Transacylase, no gene assigned.
- (R)-Hydroxyoctanoyl-CoA + Medium-chain length Polyhydroxyalkanoate growing. => CoA + C8:0-Medium-chain length Polyhydroxyalkanoate. in the cytosol. PHAPC80, encoded by WP_025061485.1 or WP_084273657.1.
- CoA + C8:0-Medium-chain length Polyhydroxyalkanoate. => (R)-Hydroxyoctanoyl-CoA + Medium-chain length Polyhydroxyalkanoate growing. in the cytosol. DPHAPC80, no gene assigned.
- 3-Oxooctanoyl-CoA + H+ + NADPH <=> NADP+ + (R)-Hydroxyoctanoyl-CoA in the cytosol. 3R  3 Hydroxyacyl CoANADP oxidoreductase (EC 1.1.1.36), encoded by WP_025061834.1.
- (R)-Hydroxydecanoyl-CoA + Medium-chain length Polyhydroxyalkanoate growing. => CoA + C10:0-Medium-chain length Polyhydroxyalkanoate. in the cytosol. PHAPC100, encoded by WP_025061485.1 or WP_084273657.1.
- CoA + C10:0-Medium-chain length Polyhydroxyalkanoate. => (R)-Hydroxydecanoyl-CoA + Medium-chain length Polyhydroxyalkanoate growing. in the cytosol. DPHAPC100, no gene assigned.
- 3-Oxodecanoyl-CoA + H+ + NADPH <=> NADP+ + (R)-Hydroxydecanoyl-CoA in the cytosol. 3R  3 Hydroxyacyl CoANADP oxidoreductase (EC 1.1.1.36), encoded by WP_025061834.1.
- (R)-3-Hydroxydodecanoyl-CoA + Medium-chain length Polyhydroxyalkanoate growing. => CoA + C12:0-Medium-chain length Polyhydroxyalkanoate. in the cytosol. PHAPC120, encoded by WP_025061485.1 or WP_084273657.1.
- CoA + C12:0-Medium-chain length Polyhydroxyalkanoate. => (R)-3-Hydroxydodecanoyl-CoA + Medium-chain length Polyhydroxyalkanoate growing. in the cytosol. DPHAPC120, no gene assigned.
- 3-Oxododecanoyl-CoA + H+ + NADPH <=> NADP+ + (R)-3-Hydroxydodecanoyl-CoA in the cytosol. R  Hydroxyacyl CoANADP oxidoreductase, encoded by WP_025061834.1.
- (R)-Hydroxydodecanoyl-5-en-CoA + Medium-chain length Polyhydroxyalkanoate growing. => CoA + C12:1-Medium-chain length Polyhydroxyalkanoate. in the cytosol. PHAPC121, encoded by WP_025061485.1 or WP_084273657.1.
- CoA + C12:1-Medium-chain length Polyhydroxyalkanoate. => (R)-Hydroxydodecanoyl-5-en-CoA + Medium-chain length Polyhydroxyalkanoate growing. in the cytosol. DPHAPC121, no gene assigned.
- (R)-3-hydroxytetradecanoyl-coa + Medium-chain length Polyhydroxyalkanoate growing. => CoA + C14:0-Medium-chain length Polyhydroxyalkanoate. in the cytosol. PHAPC140, encoded by WP_025061485.1 or WP_084273657.1.
- CoA + C14:0-Medium-chain length Polyhydroxyalkanoate. => (R)-3-hydroxytetradecanoyl-coa + Medium-chain length Polyhydroxyalkanoate growing. in the cytosol. DPHAPC140, no gene assigned.
- 3-Oxotetradecanoyl-CoA + H+ + NADPH <=> NADP+ + (R)-3-hydroxytetradecanoyl-coa in the cytosol. 3R  3 Hydroxyacyl CoANADP oxidoreductase (EC 1.1.1.36), encoded by WP_025061834.1.
- (R)-3-hydroxy-cis-myristol-7-eoyl-CoA + Medium-chain length Polyhydroxyalkanoate growing. => CoA + C14:1-Medium-chain length Polyhydroxyalkanoate. in the cytosol. PHAPC141, encoded by WP_025061485.1 or WP_084273657.1.
- CoA + C14:1-Medium-chain length Polyhydroxyalkanoate. => (R)-3-hydroxy-cis-myristol-7-eoyl-CoA + Medium-chain length Polyhydroxyalkanoate growing. in the cytosol. DPHAPC141, no gene assigned.
- (R)-Hydroxyhexanoyl-CoA + Medium-chain length Polyhydroxyalkanoate growing. => CoA + C6:0-Medium-chain length Polyhydroxyalkanoate in the cytosol. PHAPC60, encoded by WP_025061485.1 or WP_084273657.1.
- CoA + C6:0-Medium-chain length Polyhydroxyalkanoate => (R)-Hydroxyhexanoyl-CoA + Medium-chain length Polyhydroxyalkanoate growing. in the cytosol. DPHAPC60, no gene assigned.
- 3-Oxohexanoyl-CoA + H+ + NADPH <=> NADP+ + (R)-Hydroxyhexanoyl-CoA in the cytosol. 3R  3 Hydroxyacyl CoANADP oxidoreductase (EC 1.1.1.36), encoded by WP_025061834.1.

Genes: WP_025061485.1, WP_084273657.1, WP_025061834.1

Subsystem: PHAs Metabolism